Organism: Rattus norvegicus (translated from human by orthology)

Regulation collected from pathway and interaction resources:
A0A0G2JSI8 regulates transcription of [this gene product] [HTRIdb; PMID 20610535]

Target: Clmn
Identifier: A0A8I5ZQ75